sulfate activation for sulfonation

Organism: Fragaria vesca subsp. Vesca
Source: Fvesca_vescaCyc enzyme list, placed on PMN pathways by enzyme name (computationally predicted pathway/genome database)

Identifier: PWY-5340
Synonyms: sulfation pathway
Pathway class: Sulfur Compound Metabolism; Metabolite Activation
Evidence in the reference record: experimental

Summary (from the reference record of this pathway):
General Background The sulfonation of biological compounds (sulfoconjugation) is a fundamental metabolic process, in which a sulfate group is added to an oxygen moiety to form a sulfate ester bond. The sulfonation of biomolecules occurs widely and results in a dramatic change in the physicochemical property of the sulfonated compounds. Sulfonated macromolecules such as a glycosaminoglycan, heparin or a glucosinolate are involved in many important processes, such as cell adhesion, hemostasis, the viscoelastic properties of connective tissue, and plant defense mechanisms. The sulfonation of tyrosine residues has been established as a post-translational modification for many secretory and membrane proteins (see MONOMER-12487) and sulfated versions of lipids such as sphingolipids and galactoglycerolipids are found in the brain, peripheral nerves, and reproductive tissues of mammals. In addition, sulfoconjugation is important in the biotransformation of many low molecular weight compounds such as neurotransmitters and hormones, including catecholamines, iodothyronines, and steroids, and in the production of plant secondary metabolites, such as glucosinolates. Another role for sulfonation is the detoxification and removal of drugs and xenobiotics compounds [PMID 9668121]. About This Pathway In the course of sulfonation, inorganic sulfate must be activated prior to being transferred to an acceptor molecule [PMID 13851709]. In many organisms, including plants and mammals, 3'-phosphoadenylyl-sulfate (PAPS) is used as the universal sulfonate donor for all sulfotransferase reactions [PMID 13575436, 6107250]. The activation of inorganic sulfate to form PAPS is achieved by the concerted action of two enzymes. The first step is catalyzed by CPLX0-7428 (also known as ATP-sulfurylase) and involves the reaction of inorganic sulfate with ATP to form adenosine 5'-phosphosulfate (APS) and inorganic pyrophosphate (PPi). This enzyme has an unfavorable equilibrium (Keq ~ 10^-7 M) in the direction of APS formation, and it has been postulated that the reaction is driven by the hydrolysis of PPi by a ubiquitous inorganic pyrophosphatase [PMID 2821345]. In Escherichia coli K12 it was found that the enzymes couples the formation of APS to hydrolysis of GTP [PMID 8117661]. The second step is catalyzed by CPLX0-7428 and involves the reaction of APS with ATP to form PAPS and ADP. It should be mentioned that in plants most of the APS is used for biosynthesis of L-cysteine and L-methionine via the further reduction of APS to sulfide (see sulfate reduction II (assimilatory)). In mammals, however, all of the APS is converted to PAPS and used for sulfonation. In bacteria, fungi, yeast and plants the two enzymes are found as separate polypeptide chains. In mammals the enzymes are physically linked on a single bifunctional protein [PMID 8180221]. For an extensive list of sulfonation reactions using 3'-phosphoadenylyl-sulfate, please look at that compound's page.

Reaction steps:
1. H+ + sulfate + ATP => adenosine 5'-phosphosulfate + diphosphate (EC 2.7.7.4; SULFATE-ADENYLYLTRANS-RXN)
   enzyme: sulfate adenylyltransferase, encoded by FvH4_2g38710, FvH4_4g01660
2. adenosine 5'-phosphosulfate + ATP => H+ + 3'-phosphoadenylyl-sulfate + ADP (EC 2.7.1.25; ADENYLYLSULFKIN-RXN)
   enzyme: adenylyl-sulfate kinase, encoded by FvH4_6g38852, FvH4_1g17660, FvH4_1g28150, FvH4_2g04460

Genes (6): FvH4_2g38710, FvH4_4g01660, FvH4_6g38852, FvH4_1g17660, FvH4_1g28150, FvH4_2g04460
